Organism: Liquorilactobacillus hordei DSM 19519. Proteins placed by automatic annotation (unreviewed entries).

Sub-pathway: D-ribose 5-phosphate from D-ribulose 5-phosphate (non-oxidative stage)
Step 1 of 1: ribose-5-phosphate isomerase (EC 5.3.1.6). Genes: rpiA (FC92_GL000557, A0A0R1MMG9)
  aldehydo-D-ribose 5-phosphate = D-ribulose 5-phosphate [RHEA:14657]

Sub-pathway: D-ribulose 5-phosphate from D-glucose 6-phosphate (oxidative stage)
Step 1 of 3: glucose-6-phosphate dehydrogenase (NADP(+)) (EC 1.1.1.49); glucose-6-phosphate dehydrogenase [NAD(P)(+)] (EC 1.1.1.363). Genes: zwf (FC92_GL001415, A0A0R1MQ11)
  D-glucose 6-phosphate + NADP(+) = 6-phospho-D-glucono-1,5-lactone + NADPH + H(+) [RHEA:15841]
Step 3 of 3: phosphogluconate dehydrogenase (NADP(+)-dependent, decarboxylating) (EC 1.1.1.44). Genes: FC92_GL001594 (A0A0R1MR11)
  6-phospho-D-gluconate + NADP(+) = D-ribulose 5-phosphate + CO2 + NADPH [RHEA:10116]

Pathway: pentose phosphate pathway (carbohydrate degradation) in Liquorilactobacillus hordei DSM 19519.
